Organism: Thiomicrospira aerophila AL3. Proteins placed by automatic annotation (unreviewed entries).

Member: ribonucleoside-diphosphate reductase (EC 1.17.4.1). Genes: THIAE_02885 (W0DUA8)
  a 2'-deoxyribonucleoside 5'-diphosphate + [thioredoxin]-disulfide + H2O = a ribonucleoside 5'-diphosphate + [thioredoxin]-dithiol [RHEA:23252]
Other members. Genes: THIAE_02880 (W0DQX5)

Pathway: DNA replication (genetic information processing) in Thiomicrospira aerophila AL3.
